Pentose phosphate pathway - Marinomonas foliarum
KEGG pathway mfoi00030
Organism: Marinomonas foliarum (Prokaryotes > Bacteria > other Gammaproteobacteria > Marinomonas)
Projected from a reference pathway through KEGG orthologs, so not all of it need apply to this organism.
Class: Metabolism > Carbohydrate metabolism

[Pentose phosphate pathway (Pentose phosphate cycle) (module M00004, complete in this genome)]
(1) beta-D-Glucose 6-phosphate => D-Glucono-1,5-lactone 6-phosphate. beta-D-Glucose 6-phosphate + NADP+ <=> D-Glucono-1,5-lactone 6-phosphate + NADPH + H+ (R02736, EC 1.1.1.363, 1.1.1.49). Catalysed by glucose-6-phosphate 1-dehydrogenase: zwf (JSY38_13480). Alternatively: beta-D-Glucose 6-phosphate + NAD+ <=> D-Glucono-1,5-lactone 6-phosphate + NADH + H+ (R10907, EC 1.1.1.363). Catalysed by glucose-6-phosphate 1-dehydrogenase: zwf.
(2) D-Glucono-1,5-lactone 6-phosphate => 6-Phospho-D-gluconate. D-Glucono-1,5-lactone 6-phosphate + H2O <=> 6-Phospho-D-gluconate (R02035, EC 3.1.1.31). Catalysed by 6-phosphogluconolactonase: JSY38_11065.
(3) 6-Phospho-D-gluconate => D-Ribulose 5-phosphate. 6-Phospho-D-gluconate + NADP+ <=> D-Ribulose 5-phosphate + CO2 + NADPH + H+ (R01528, EC 1.1.1.44). Catalysed by 6-phosphogluconate dehydrogenase: gndA (JSY38_13925). Alternatively: 6-Phospho-D-gluconate + NAD+ <=> D-Ribulose 5-phosphate + CO2 + NADH + H+ (R10221, EC 1.1.1.343). Catalysed by 6-phosphogluconate dehydrogenase: gndA.
(4) D-Ribulose 5-phosphate <=> D-Xylulose 5-phosphate (R01529, EC 5.1.3.1). Catalysed by ribulose-phosphate 3-epimerase: rpe (JSY38_13575).
(5) From the product of step 3: D-Ribulose 5-phosphate <=> D-Ribose 5-phosphate. D-Ribose 5-phosphate <=> D-Ribulose 5-phosphate (R01056, EC 5.3.1.6). Catalysed by ribose 5-phosphate isomerase A: rpiA (JSY38_08005); ribose 5-phosphate isomerase B: JSY38_15675.
(6) D-Ribose 5-phosphate + D-Xylulose 5-phosphate <=> Sedoheptulose 7-phosphate + D-Glyceraldehyde 3-phosphate. Sedoheptulose 7-phosphate + D-Glyceraldehyde 3-phosphate <=> D-Ribose 5-phosphate + D-Xylulose 5-phosphate (R01641, EC 2.2.1.1). Catalysed by transketolase: tkt (JSY38_08525), tkt (JSY38_15285), JSY38_15665, JSY38_15670.
(7) Sedoheptulose 7-phosphate + D-Glyceraldehyde 3-phosphate <=> D-Erythrose 4-phosphate + D-Fructose 6-phosphate (R08575, EC 2.2.1.2). Catalysed by transaldolase: tal (JSY38_15280), tal (JSY38_17695).
(8) D-Erythrose 4-phosphate + D-Xylulose 5-phosphate <=> D-Fructose 6-phosphate + D-Glyceraldehyde 3-phosphate. D-Fructose 6-phosphate + D-Glyceraldehyde 3-phosphate <=> D-Erythrose 4-phosphate + D-Xylulose 5-phosphate (R01067, EC 2.2.1.1). Catalysed by transketolase: tkt, JSY38_15665, JSY38_15670.
(9) D-Fructose 6-phosphate <=> alpha-D-Glucose 6-phosphate. alpha-D-Glucose 6-phosphate <=> D-Fructose 6-phosphate (R13199, EC 5.3.1.9). Catalysed by glucose-6-phosphate isomerase: pgi (JSY38_07430).
(10) alpha-D-Glucose 6-phosphate <=> beta-D-Glucose 6-phosphate (R02739, EC 5.3.1.9). Catalysed by glucose-6-phosphate isomerase: pgi.

[Entner-Doudoroff pathway, glucose-6P => glyceraldehyde-3P + pyruvate (module M00008, complete in this genome)]
(1) beta-D-Glucose 6-phosphate => D-Glucono-1,5-lactone 6-phosphate. Reaction R02736 (zwf), as in step 1 of module M00004.
(2) D-Glucono-1,5-lactone 6-phosphate => 6-Phospho-D-gluconate. Reaction R02035 (JSY38_11065), as in step 2 of module M00004.
(3) 6-Phospho-D-gluconate => 2-Dehydro-3-deoxy-6-phospho-D-gluconate. 6-Phospho-D-gluconate <=> 2-Dehydro-3-deoxy-6-phospho-D-gluconate + H2O (R02036, EC 4.2.1.12). Catalysed by phosphogluconate dehydratase: JSY38_05530.
(4) 2-Dehydro-3-deoxy-6-phospho-D-gluconate <=> D-Glyceraldehyde 3-phosphate + Pyruvate (R05605, EC 4.1.2.14). Catalysed by 2-dehydro-3-deoxyphosphogluconate aldolase / (4S)-4-hydroxy-2-oxoglutarate aldolase: JSY38_13485.

[Further reactions]
* D-Fructose 1,6-bisphosphate <=> D-Glyceraldehyde 3-phosphate. D-Fructose 1,6-bisphosphate <=> Glycerone phosphate + D-Glyceraldehyde 3-phosphate (R01068, EC 4.1.2.13). Catalysed by fructose-bisphosphate aldolase, class II: JSY38_08510.
* D-Ribose 5-phosphate <=> 5-Phospho-alpha-D-ribose 1-diphosphate. ATP + D-Ribose 5-phosphate <=> AMP + 5-Phospho-alpha-D-ribose 1-diphosphate (R01049, EC 2.7.6.1). Catalysed by ribose-phosphate pyrophosphokinase: JSY38_05055, JSY38_05715.
* 2-Dehydro-3-deoxy-D-gluconate => 2-Dehydro-3-deoxy-6-phospho-D-gluconate. ATP + 2-Dehydro-3-deoxy-D-gluconate <=> ADP + 2-Dehydro-3-deoxy-6-phospho-D-gluconate (R01541, EC 2.7.1.45). Catalysed by 2-dehydro-3-deoxygluconokinase: JSY38_12665.
* D-Fructose 1,6-bisphosphate => D-Fructose 6-phosphate. D-Fructose 1,6-bisphosphate + H2O <=> D-Fructose 6-phosphate + Orthophosphate (R00762, EC 3.1.3.11). Catalysed by fructose-1,6-bisphosphatase I: JSY38_08015.
* alpha-D-Glucose 6-phosphate <=> beta-D-Fructose 6-phosphate (R02740, EC 5.3.1.9). Catalysed by glucose-6-phosphate isomerase: pgi.
* D-Gluconic acid => 6-Phospho-D-gluconate. ATP + D-Gluconic acid <=> ADP + 6-Phospho-D-gluconate (R01737, EC 2.7.1.12). Catalysed by gluconokinase: JSY38_07220.
* D-Gluconic acid <=> 2-Keto-D-gluconic acid. D-Gluconic acid + NADP+ <=> 2-Keto-D-gluconic acid + NADPH + H+ (R01739, EC 1.1.1.215). Catalysed by glyoxylate/hydroxypyruvate/2-ketogluconate reductase: JSY38_12660.
* D-Glycerate => 2-Phospho-D-glycerate. D-Glycerate + ATP <=> 2-Phospho-D-glycerate + ADP (R08572, EC 2.7.1.165). Catalysed by glycerate 2-kinase: JSY38_10255.
* D-Ribose <=> D-Ribose 5-phosphate. ATP + D-Ribose <=> ADP + D-Ribose 5-phosphate (R01051, EC 2.7.1.15). Catalysed by ribokinase: JSY38_03460.
* alpha-D-Ribose 1-phosphate <=> D-Ribose 5-phosphate (R01057, EC 5.4.2.2). Catalysed by phosphoglucomutase: JSY38_00225.
* Deoxyribose <=> 2-Deoxy-D-ribose 5-phosphate. 2-Deoxy-D-ribose 5-phosphate + ADP <=> Deoxyribose + ATP (R02750, EC 2.7.1.15). Catalysed by ribokinase: JSY38_03460.
* D-Glucose => D-Glucono-1,5-lactone. D-Glucose + Ubiquinone <=> D-Glucono-1,5-lactone + Ubiquinol (R06620, EC 1.1.5.2). Catalysed by quinoprotein glucose dehydrogenase: JSY38_13300.

[Modules complete in this genome]
* Glucuronate degradation, glucuronate => pyruvate + glyceraldehyde-3P (M00061)
* Pentose phosphate pathway (Pentose phosphate cycle) (M00004)
* PRPP biosynthesis, ribose-5P => PRPP (M00005)
* Pentose phosphate pathway, oxidative phase, glucose-6P => ribulose-5P (M00006)
* Pentose phosphate pathway, non-oxidative phase, fructose-6P => ribose-5P (M00007)
* Entner-Doudoroff pathway, glucose-6P => glyceraldehyde-3P + pyruvate (M00008)
